A KEGG organism pathway
Organism: Paenibacillus macerans (Prokaryotes > Bacteria > Bacilli > Paenibacillus)
Genes are placed on KEGG's reference pathway by orthology. The organism may not use every step.
Only part of this genome's gene assignments is listed here.

## Genes
  uidA (LMZ02_16230): beta-glucuronidase [K01195; EC 3.2.1.31]
  uidA (LMZ02_16345): beta-glucuronidase [K01195; EC 3.2.1.31]

Name of this pathway: Lysosome - Paenibacillus macerans
KEGG pathway pmae04142
Class: Cellular Processes > Transport and catabolism
